Regulon: Araha.31765s0001 targets
Species: Arabidopsis halleri
Database: PlantRegMap
Method: promoter motif matches that lie in conserved elements or pass the FunTFBS conservation filter

Targets with a functional binding site (FunTFBS) (14):
Araha.4414s0027, Araha.19350s0002, Araha.13525s0005, Araha.18704s0001, Araha.17548s0004, Araha.12544s0004, Araha.2816s0003, Araha.14758s0004, Araha.5099s0009, Araha.18479s0007, Araha.15608s0003, Araha.2773s0004, Araha.3597s0014, Araha.9293s0009

Targets with a motif in a conserved element (93):
Araha.0018s0015, Araha.0091s0012, Araha.0303s0016, Araha.0306s0009, Araha.0473s0003, Araha.0881s0006, Araha.0890s0008, Araha.10135s0004, Araha.10219s0007, Araha.10415s0003, Araha.10976s0012, Araha.11523s0001, Araha.11551s0004, Araha.1159s0013, Araha.11718s0001, Araha.11828s0005, Araha.12066s0002, Araha.12168s0007, Araha.12168s0009, Araha.1252s0013, Araha.1264s0001, Araha.13036s0001, Araha.13230s0001, Araha.13949s0009, Araha.14317s0001,
Araha.1578s0027, Araha.1578s0028, Araha.15883s0002, Araha.16042s0002, Araha.16400s0001, Araha.16647s0003, Araha.16919s0003, Araha.16970s0001, Araha.17797s0004, Araha.1787s0005, Araha.18278s0012, Araha.18750s0002, Araha.18842s0007, Araha.18842s0008, Araha.19466s0006, Araha.20392s0006, Araha.20436s0004, Araha.21051s0001, Araha.2130s0002, Araha.21372s0003, Araha.21834s0003, Araha.2211s0003, Araha.23368s0015, Araha.2660s0011, Araha.26927s0003,
Araha.2773s0010, Araha.3055s0010, Araha.30759s0005, Araha.3134s0017, Araha.32683s0003, Araha.3331s0003, Araha.3403s0024, Araha.3489s0001, Araha.35607s0006, Araha.35607s0009, Araha.35607s0014, Araha.37389s0001, Araha.39975s0002, Araha.41812s0003, Araha.4353s0007, Araha.43826s0002, Araha.4940s0001, Araha.5366s0003, Araha.5366s0004, Araha.5406s0004, Araha.54322s0001, Araha.5485s0010, Araha.5856s0002, Araha.6310s0004, Araha.6345s0006,
Araha.65170s0004, Araha.6810s0003, Araha.6841s0002, Araha.68467s0004, Araha.7100s0006, Araha.7166s0001, Araha.7337s0001, Araha.7885s0005, Araha.7955s0013, Araha.8092s0018, Araha.8572s0001, Araha.9041s0006, Araha.9361s0002, Araha.9379s0003, Araha.9878s0001, Araha.9878s0002, Araha.9925s0010, Araha.9992s0009
